# Lipid metabolism > lipid degradation > phospholipase activities > phospholipase D activities > phospholipase D (PLD-delta)

Organism: Olea europaea
Source: MapMan bin assignment (PLAZA 5.0)

Genes assigned to this bin (1):
- Oeu007386.1

Identifier: 5.7.2.4.3
Parent bin: Lipid metabolism > lipid degradation > phospholipase activities > phospholipase D activities
